# Coenzyme metabolism > prenylquinone biosynthesis > ubiquinone biosynthesis > C-methyltransferase (COQ5)

Organism: Marchantia polymorpha
Source: MapMan bin assignment (MapMan store resource 538)

Genes assigned to this bin (1):
- mapoly0052s0093

Identifier: 7.8.3.3
Parent bin: Coenzyme metabolism > prenylquinone biosynthesis > ubiquinone biosynthesis
